A KEGG organism pathway
Organism: Sinorhizobium chiapasense (Prokaryotes > Bacteria > Alphaproteobacteria > Sinorhizobium)
Derived from the reference map by orthology, which does not show that the pathway is active here.

Genes:
- RB548_14785: 16S ribosomal RNA [K01977]
- RB548_16765: 16S ribosomal RNA [K01977]
- RB548_18815: 16S ribosomal RNA [K01977]
- RB548_14770: 23S ribosomal RNA [K01980]
- RB548_16750: 23S ribosomal RNA [K01980]
- RB548_18830: 23S ribosomal RNA [K01980]
- rrf (RB548_14765): (GenBank) 5S ribosomal RNA [K01985]
- rrf (RB548_16745): (GenBank) 5S ribosomal RNA [K01985]
- rrf (RB548_18835): (GenBank) 5S ribosomal RNA [K01985]
- rpsA (RB548_19945): (GenBank) 30S ribosomal protein S1 [K02945]
- rpsB (RB548_06670): (GenBank) 30S ribosomal protein S2 [K02967]
- rpsC (RB548_05990): (GenBank) 30S ribosomal protein S3 [K02982]
- rpsD (RB548_08155): (GenBank) 30S ribosomal protein S4 [K02986]
- rpsE (RB548_06045): (GenBank) 30S ribosomal protein S5 [K02988]
- rpsF (RB548_04825): (GenBank) 30S ribosomal protein S6 [K02990]
- rpsG (RB548_05940): (GenBank) 30S ribosomal protein S7 [K02992]
- rpsH (RB548_06030): (GenBank) 30S ribosomal protein S8 [K02994]
- rpsI (RB548_05350): (GenBank) 30S ribosomal protein S9 [K02996]
- rpsJ (RB548_05955): (GenBank) 30S ribosomal protein S10 [K02946]
- rpsK (RB548_06075): (GenBank) 30S ribosomal protein S11 [K02948]
- rpsL (RB548_05935): (GenBank) 30S ribosomal protein S12 [K02950]
- rpsM (RB548_06070): (GenBank) 30S ribosomal protein S13 [K02952]
- rpsN (RB548_06025): (GenBank) 30S ribosomal protein S14 [K02954]
- rpsO (RB548_19875): (GenBank) 30S ribosomal protein S15 [K02956]
- rpsP (RB548_17820): (GenBank) 30S ribosomal protein S16 [K02959]
- rpsQ (RB548_06005): (GenBank) 30S ribosomal protein S17 [K02961]
- rpsR (RB548_04820): (GenBank) 30S ribosomal protein S18 [K02963]
- rpsS (RB548_05980): (GenBank) 30S ribosomal protein S19 [K02965]
- rpsT (RB548_20610): (GenBank) 30S ribosomal protein S20 [K02968]
- rpsU (RB548_11605): (GenBank) 30S ribosomal protein S21 [K02970]
- rpsU (RB548_16015): (GenBank) 30S ribosomal protein S21 [K02970]
- rplA (RB548_05905): (GenBank) 50S ribosomal protein L1 [K02863]
- rplB (RB548_05975): (GenBank) 50S ribosomal protein L2 [K02886]
- rplC (RB548_05960): (GenBank) 50S ribosomal protein L3 [K02906]
- rplD (RB548_05965): (GenBank) 50S ribosomal protein L4 [K02926]
- rplE (RB548_06020): (GenBank) 50S ribosomal protein L5 [K02931]
- rplF (RB548_06035): (GenBank) 50S ribosomal protein L6 [K02933]
- rplI (RB548_04810): (GenBank) 50S ribosomal protein L9 [K02939]
- rplJ (RB548_05910): (GenBank) 50S ribosomal protein L10 [K02864]
- rplK (RB548_05900): (GenBank) 50S ribosomal protein L11 [K02867]
- rplL (RB548_05915): (GenBank) 50S ribosomal protein L7/L12 [K02935]
- rplM (RB548_05355): (GenBank) 50S ribosomal protein L13 [K02871]
- rplN (RB548_06010): (GenBank) 50S ribosomal protein L14 [K02874]
- rplO (RB548_06055): (GenBank) 50S ribosomal protein L15 [K02876]
- rplP (RB548_05995): (GenBank) 50S ribosomal protein L16 [K02878]
- rplQ (RB548_06085): (GenBank) 50S ribosomal protein L17 [K02879]
- rplR (RB548_06040): (GenBank) 50S ribosomal protein L18 [K02881]
- rplS (RB548_17800): (GenBank) 50S ribosomal protein L19 [K02884]
- rplT (RB548_20155): (GenBank) 50S ribosomal protein L20 [K02887]
- rplU (RB548_17555): (GenBank) 50S ribosomal protein L21 [K02888]
- rplV (RB548_05985): (GenBank) 50S ribosomal protein L22 [K02890]
- RB548_05970: 50S ribosomal protein L23 [K02892]
- rplX (RB548_06015): (GenBank) 50S ribosomal protein L24 [K02895]
- RB548_13415: 50S ribosomal protein L25/general stress protein Ctc [K02897]
- rpmA (RB548_17560): (GenBank) 50S ribosomal protein L27 [K02899]
- rpmB (RB548_15085): (GenBank) 50S ribosomal protein L28 [K02902]
- rpmC (RB548_06000): (GenBank) 50S ribosomal protein L29 [K02904]
- rpmD (RB548_06050): (GenBank) 50S ribosomal protein L30 [K02907]
- rpmE (RB548_15565): (GenBank) 50S ribosomal protein L31 [K02909]
- rpmF (RB548_18085): (GenBank) 50S ribosomal protein L32 [K02911]
- rpmG (RB548_05635): (GenBank) 50S ribosomal protein L33 [K02913]
- rpmH (RB548_00435): (GenBank) 50S ribosomal protein L34 [K02914]
- rpmI (RB548_20150): (GenBank) 50S ribosomal protein L35 [K02916]
- ykgO (RB548_15640): (GenBank) type B 50S ribosomal protein L36 [K02919]

Name of this pathway: Ribosome - Sinorhizobium chiapasense
KEGG pathway schp03010
Class: Genetic Information Processing > Translation
